Pentose phosphate pathway in Nothobranchius furzeri

Class: Carbohydrate degradation. Proteins placed by automatic annotation (unreviewed entries).

Sub-pathway: D-glyceraldehyde 3-phosphate and beta-D-fructose 6-phosphate from D-ribose 5-phosphate and D-xylulose 5-phosphate (non-oxidative stage)
Step 2 of 3: transaldolase (EC 2.2.1.2). Genes: TALDO1 (A0A1A8UAH0)
  D-sedoheptulose 7-phosphate + D-glyceraldehyde 3-phosphate = D-erythrose 4-phosphate + beta-D-fructose 6-phosphate [RHEA:17053]

Sub-pathway: D-ribulose 5-phosphate from D-glucose 6-phosphate (oxidative stage)
Step 1 of 3: glucose-6-phosphate dehydrogenase (NADP(+)) (EC 1.1.1.49); glucose-6-phosphate dehydrogenase [NAD(P)(+)] (EC 1.1.1.363). Genes: G6PD (A0A8C6PAD2)
  D-glucose 6-phosphate + NADP(+) = 6-phospho-D-glucono-1,5-lactone + NADPH + H(+) [RHEA:15841]
Step 2 of 3: 6-phosphogluconolactonase (EC 3.1.1.31). Genes: COLGALT1 (A0A1A8A5B7)
  6-phospho-D-glucono-1,5-lactone + H2O = 6-phospho-D-gluconate + H(+) [RHEA:12556]

Not placed at a step:
Other members. Genes: H6PD (A0A1A8VH44), RPIA (A0A8C6MHG9)
